L-arginine biosynthesis in Roseivivax jejudonensis

Class: Amino-acid biosynthesis. Proteins placed by automatic annotation (unreviewed entries).

Sub-pathway: N(2)-acetyl-L-ornithine from L-glutamate
Step 1 of 4: amino-acid N-acetyltransferase (EC 2.3.1.1); glutamate N-acetyltransferase (EC 2.3.1.35). Genes: argJ (ROJ8625_00789, A0A1X6YHP7)
  L-glutamate + acetyl-CoA = N-acetyl-L-glutamate + CoA + H(+) [RHEA:24292]
  N(2)-acetyl-L-ornithine + L-glutamate = N-acetyl-L-glutamate + L-ornithine [RHEA:15349]
Step 2 of 4: acetylglutamate kinase (EC 2.7.2.8). Genes: argB (ROJ8625_00614, A0A1X6YDY3)
  N-acetyl-L-glutamate + ATP = N-acetyl-L-glutamyl 5-phosphate + ADP [RHEA:14629]
Step 3 of 4: N-acetyl-gamma-glutamyl-phosphate reductase (EC 1.2.1.38). Genes: argC (ROJ8625_02048, A0A1X6Z6J7)
  N-acetyl-L-glutamate 5-semialdehyde + phosphate + NADP(+) = N-acetyl-L-glutamyl 5-phosphate + NADPH + H(+) [RHEA:21588]
Step 4 of 4: acetylornithine transaminase (EC 2.6.1.11). Genes: argD (ROJ8625_02401, A0A1X6ZEF6)
  N(2)-acetyl-L-ornithine + 2-oxoglutarate = N-acetyl-L-glutamate 5-semialdehyde + L-glutamate [RHEA:18049]

Sub-pathway: carbamoyl phosphate from bicarbonate
Step 1 of 1: carbamoyl-phosphate synthase (glutamine-hydrolyzing) (EC 6.3.5.5). Genes: carA (ROJ8625_01840, A0A1X6Z3T9)
  hydrogencarbonate + L-glutamine + 2 ATP + H2O = carbamoyl phosphate + L-glutamate + 2 ADP + phosphate + 2 H(+) [RHEA:18633]
  L-glutamine + H2O = L-glutamate + NH4(+) [RHEA:15889]
Step 1 of 1: carbamoyl-phosphate synthase (glutamine-hydrolyzing) (EC 6.3.5.5); carbamoyl-phosphate synthase (ammonia) (EC 6.3.4.16). Genes: carB (ROJ8625_00905, A0A1X6YJ46)
  hydrogencarbonate + L-glutamine + 2 ATP + H2O = carbamoyl phosphate + L-glutamate + 2 ADP + phosphate + 2 H(+) [RHEA:18633]
  hydrogencarbonate + NH4(+) + 2 ATP = carbamoyl phosphate + 2 ADP + phosphate + 2 H(+) [RHEA:18029]

Sub-pathway: L-arginine from L-ornithine and carbamoyl phosphate
Step 2 of 3: argininosuccinate synthase (EC 6.3.4.5). Genes: argG (ROJ8625_02900, A0A1X6ZPL5)
  L-citrulline + L-aspartate + ATP = 2-(N(omega)-L-arginino)succinate + AMP + diphosphate + H(+) [RHEA:10932]
Step 3 of 3: argininosuccinate lyase (EC 4.3.2.1). Genes: argH1 (ROJ8625_00851, A0A1X6YI08)
  2-(N(omega)-L-arginino)succinate = fumarate + L-arginine [RHEA:24020]
